Organism: Demequina mangrovi. Proteins placed by automatic annotation (unreviewed entries).

Sub-pathway: L-seryl-tRNA(Sec) from L-serine and tRNA(Sec)
Step 1 of 1: serine--tRNA ligase (EC 6.1.1.11). Genes: serS (SAMN05421637_2622, A0A1H7AMS6)
  tRNA(Sec) + L-serine + ATP = L-seryl-tRNA(Sec) + AMP + diphosphate + H(+) [RHEA:42580]
  tRNA(Ser) + L-serine + ATP = L-seryl-tRNA(Ser) + AMP + diphosphate + H(+) [RHEA:12292]

Pathway: selenocysteinyl-tRNA(Sec) biosynthesis (aminoacyl-trna biosynthesis) in Demequina mangrovi.
